Ribosome 50S subunit in Laceyella sacchari FBKL4.010

Genome GCA_002893785.1 (Bacilli); 33 of 33 orthologous groups present.

- RplA, Ribosomal protein L1 (COG0081): C1X05_01255 (AUS07618.1, 232 aa)
- RplB, Ribosomal protein L2 (COG0090): C1X05_01335 (AUS07633.1, 276 aa)
- RplC, Ribosomal protein L3 (COG0087): C1X05_01320 (AUS07630.1, 208 aa)
- RplD, Ribosomal protein L4 (COG0088): C1X05_01325 (AUS07631.1, 208 aa)
- RplE, Ribosomal protein L5 (COG0094): C1X05_01380 (AUS07642.1, 180 aa)
- RplF, Ribosomal protein L6P/L9E (COG0097): C1X05_01395 (AUS07645.1, 178 aa)
- RplI, Ribosomal protein L9 (COG0359): C1X05_16545 (AUS10283.1, 148 aa)
- RplJ, Ribosomal protein L10 (COG0244): C1X05_01260 (AUS07619.1, 170 aa)
- RplK, Ribosomal protein L11 (COG0080): C1X05_01250 (AUS07617.1, 141 aa)
- RplL, Ribosomal protein L7/L12 (COG0222): C1X05_01265 (AUS07620.1, 121 aa)
- RplM, Ribosomal protein L13 (COG0102): C1X05_01490 (AUS07664.1, 145 aa)
- RplN, Ribosomal protein L14 (COG0093): C1X05_01370 (AUS07640.1, 122 aa)
- RplO, Ribosomal protein L15 (COG0200): C1X05_01415 (AUS07649.1, 146 aa)
- RplP, Ribosomal protein L16/L10AE (COG0197): C1X05_01355 (AUS07637.1, 141 aa)
- RplQ, Ribosomal protein L17 (COG0203): C1X05_01465 (AUS07659.1, 130 aa)
- RplR, Ribosomal protein L18 (COG0256): C1X05_01400 (AUS07646.1, 122 aa)
- RplS, Ribosomal protein L19 (COG0335): C1X05_10785 (AUS09258.1, 115 aa)
- RplT, Ribosomal protein L20 (COG0292): C1X05_05050 (AUS08256.1, 117 aa)
- RplU, Ribosomal protein L21 (COG0261): C1X05_06035 (AUS08429.1, 103 aa)
- RplV, Ribosomal protein L22 (COG0091): C1X05_01345 (AUS07635.1, 110 aa)
- RplW, Ribosomal protein L23 (COG0089): C1X05_01330 (AUS07632.1, 95 aa)
- RplX, Ribosomal protein L24 (COG0198): C1X05_01375 (AUS07641.1, 117 aa)
- RplY, Ribosomal protein L25 (general stress protein Ctc) (COG1825): C1X05_00810 (AUS07536.1, 197 aa)
- RpmA, Ribosomal protein L27 (COG0211): C1X05_06045 (AUS08431.1, 102 aa)
- RpmB, Ribosomal protein L28 (COG0227): C1X05_10960 (AUS09288.1, 62 aa)
- RpmC, Ribosomal protein L29 (COG0255): C1X05_01360 (AUS07638.1, 70 aa)
- RpmD, Ribosomal protein L30/L7E (COG1841): C1X05_01410 (AUS07648.1, 64 aa)
- RpmE, Ribosomal protein L31 (COG0254): C1X05_16250 (AUS10535.1, 66 aa)
- RpmF, Ribosomal protein L32 (COG0333): C1X05_10885 (AUS09274.1, 60 aa)
- RpmG, Ribosomal protein L33 (COG0267): C1X05_01235 (AUS07614.1, 49 aa)
- RpmH, Ribosomal protein L34 (COG0230): C1X05_16670 (AUS10306.1, 44 aa)
- RpmI, Ribosomal protein L35 (COG0291): C1X05_05045 (AUS08255.1, 65 aa)
- RpmJ, Ribosomal protein L36 (COG0257): C1X05_01445 (AUS07655.1, 37 aa)
